Organism: Calamus simplicifolius
Source: MapMan bin assignment (PLAZA 5.0)

Genes assigned to this bin (1):
- CALSI_Maker00021521

MapMan bin: RNA processing > pre-mRNA splicing > U6-associated LSm accessory ribonucleoprotein complex > component LSm7
Identifier: 16.2.3.7
Parent bin: RNA processing > pre-mRNA splicing > U6-associated LSm accessory ribonucleoprotein complex
